Target: UBE2M
Organism: Homo sapiens
Evidence: text mining, prediction, high-throughput screens or automatic expansion of pathway diagrams; not curated as such by hand
Identifier: P61081
Protein name: NEDD8-conjugating enzyme Ubc12

Text-mined or predicted regulation:
1. Transcription factors without a cited paper, each regulates transcription of UBE2M: CEBPA, EGR1, FOS, TFAP2C [PAZAR, DoRothEA confidence D]; DEAF1 [ReMap, DoRothEA confidence D]; E2F4 [ARACNe-GTEx, ENCODE-proximal, JASPAR, PAZAR, DoRothEA confidence B]; ETS1 [HOCOMOCO, PAZAR, DoRothEA confidence C]